Organism: Oligella urethralis DNF00040. Proteins placed by automatic annotation (unreviewed entries).

Member: 3-hydroxyacyl-CoA dehydrogenase (EC 1.1.1.35). Genes: fadB (HMPREF2130_00490, A0A095ZD40)
  a (3S)-3-hydroxyacyl-CoA + NAD(+) = a 3-oxoacyl-CoA + NADH + H(+) [RHEA:22432]

Pathway: fatty acid beta-oxidation (lipid metabolism) in Oligella urethralis DNF00040.
